Carbon fixation pathways in prokaryotes in Toxoplasma gondii ME49
Subsystem of Path2Models BMID000000140399, a genome-scale metabolic model of Toxoplasma gondii ME49. It holds 31 reactions and 34 genes.
The model assigns no subsystems; reactions are grouped by the KEGG pathway of their KEGG reaction, so a group may be only a fragment of its pathway. Arrows are two-way because the pipeline did not curate directions.

reaction | equation | compartment | EC | gene rule | PMID
MNXR4958_i: Succinate:CoA ligase (ADP-forming) | ADP + phosphate + succinyl-CoA(5-) <-> CoA + succinate(2-) + ATP | intracellular | 6.2.1.4, 6.2.1.5 | SCSA [TGME49_090600] or TGME49_309752 [TGME49_109750] | -
MNXR55430_i: Succinate:(acceptor) oxidoreductase | H(+) + succinate(2-) + FAD <-> H(+) + FADH2 + fumarate(2-) | intracellular | 1.3.5.1, 1.3.99.1 | TGME49_215280 [TGME49_015280] or TGME49_215590 [TGME49_015590] | -
MNXR2338_i: (S)-malate hydro-lyase (fumarate-forming) | H2O + fumarate(2-) <-> (S)-malate | intracellular | 4.2.1.2 | TGME49_267330 [TGME49_067330] or MetaCyc_57_M01846_MONOMER | -
MNXR3464_i: (S)-malate:NAD+ oxidoreductase | H(+) + NADH(2-) + oxaloacetate <-> NAD(+) + (S)-malate | intracellular | 1.1.1.299, 1.1.1.37, 1.1.1.38 | MetaCyc_80_M00010_MONOMER | -
MNXR2899_i: (S)-3-Hydroxybutanoyl-CoA:NAD+ oxidoreductase | H(+) + NADH(2-) + acetoacetyl-CoA(4-) <-> (S)-3-hydroxybutanoyl-CoA(4-) + NAD(+) | intracellular | 1.1.1.157, 1.1.1.211, 1.1.1.35 | TGME49_232090 [TGME49_032090] | -
MNXR1863_i: (S)-3-Hydroxybutanoyl-CoA hydro-lyase | H2O + crotonoyl-CoA(4-) <-> (S)-3-hydroxybutanoyl-CoA(4-) | intracellular | 4.2.1.-, 4.2.1.116, 4.2.1.17, 4.2.1.55 | TGME49_317705 [TGME49_117700] | -
MNXR3644_i: 5-methyltetrahydrofolate:NAD+ oxidoreductase | H(+) + NADH(2-) + (6R)-5,10-methylenetetrahydrofolate <-> 5-methyltetrahydrofolate(2-) + NAD(+) | intracellular | 1.5.1.20 | - | -
MNXR30609_i: isocitrate hydro-lyase (cis-aconitate-forming) | H2O + cis-aconitate(3-) <-> isocitrate(3-) | intracellular | 4.2.1.3 | TGME49_226730 [TGME49_026730] | -
MNXR31729_i: Isocitrate:NADP+ oxidoreductase (decarboxylating) | CO(2) + 2-oxoglutarate + NADPH <-> NADP(+) + isocitrate(3-) | intracellular | 1.1.1.42 | TGME49_266760 [TGME49_066760] or TGME49_313140 [TGME49_113140] | -
MNXR8994_i: 3-oxopropanoate:NADP+ oxidoreductase (CoA-malonylating) | H(+) + malonyl-CoA(5-) + NADPH <-> CoA + 3-oxopropanoate + NADP(+) | intracellular | 1.2.1.-, 1.2.1.18, 1.2.1.75 | TGME49_311370 [TGME49_111370] | -
MNXR9987_i: R09281 | H(+) + 4-oxobutanoate + NADPH <-> NADP(+) + 4-hydroxybutyrate | intracellular | 1.1.1.-, 1.1.1.19, 1.1.1.n11, 1.2.1.- | - | -
MNXR6148_i: formate:NADP+ oxidoreductase | formate + NADP(+) <-> CO(2) + NADPH | intracellular | 1.2.1.2, 1.2.1.43 | - | -
MNXR56605_i: pyruvate:ferredoxin 2-oxidoreductase (CoA-acetylating) | H(+) + CO(2) + reduced ferredoxin + acetyl-CoA(4-) <-> CoA + oxidized ferredoxin + pyruvate | intracellular | 1.2.7.-, 1.2.7.1 | PDHE3II [TGME49_006470] or PDHE2 [TGME49_006610] or PDHE1B [TGME49_072290] or PDHE3I [TGME49_105980] | -
MNXR3972_i: 2-oxoglutarate:ferredoxin oxidoreductase (decarboxylating) | 2 H(+) + CO(2) + 2 reduced ferredoxin + succinyl-CoA(5-) <-> CoA + 2 oxidized ferredoxin + 2-oxoglutarate | intracellular | 1.2.7.3 | PDHE3II [TGME49_006470] or TGME49_219550 [TGME49_019550] or TGME49_244200 [TGME49_044200] or PDHE3I [TGME49_105980] | -
MNXR4112_i: Pyruvate:carbon-dioxide ligase (ADP-forming) | pyruvate + ATP + bicarbonate <-> H(+) + oxaloacetate + ADP + phosphate | intracellular | 6.4.1.1 | TGME49_284190 [TGME49_084190] or MetaCyc_76_M01567_MONOMER | -
MNXR389_i: acetyl-CoA:oxaloacetate C-acetyltransferase [(pro-S)-carboxymethyl-forming, ADP-phosphorylating] | CoA + citrate + ATP <-> acetyl-CoA(4-) + oxaloacetate + ADP + phosphate | intracellular | 2.3.3.8, 4.1.3.6 | TGME49_223840 [TGME49_023840] or TGME49_203110 [TGME49_003110] or TGME49_268890 [TGME49_068890] or MetaCyc_42_M03311_MONOMER | -
MNXR453_i: Acetate:CoA ligase (AMP-forming) | diphosphate(3-) + AMP + acetyl-CoA(4-) <-> CoA + acetate + ATP | intracellular | 6.2.1.1 | TGME49_266640 [TGME49_066640] or MetaCyc_57_M03124_MONOMER | -
MNXR390_i: ATP:acetate phosphotransferase | acetyl phosphate(2-) + ADP <-> acetate + ATP | intracellular | 2.7.2.1, 2.7.2.15 | - | -
MNXR341_i: Acetyl-CoA:acetyl-CoA C-acetyltransferase | CoA + acetoacetyl-CoA(4-) <-> 2 acetyl-CoA(4-) | intracellular | 2.3.1.16, 2.3.1.9 | TGME49_301120 [TGME49_101120] | -
MNXR358_i: Acetyl-CoA:carbon-dioxide ligase (ADP-forming) | H(+) + malonyl-CoA(5-) + ADP + phosphate <-> acetyl-CoA(4-) + ATP + bicarbonate | intracellular | 6.4.1.2 | ACC1 [TGME49_021320] | -
MNXR7109_i: (3S)-3-carboxy-3-hydroxypropanoyl-CoA glyoxylate-lyase (acetyl-CoA-forming) | acetyl-CoA(4-) + glyoxylate <-> (S)-malyl-CoA | intracellular | 4.1.3.24 | - | -
MNXR4502_i: acetyl-CoA:phosphate acetyltransferase | CoA + acetyl phosphate(2-) <-> acetyl-CoA(4-) + phosphate | intracellular | 2.3.1.8 | - | -
MNXR4381_i: phosphate:oxaloacetate carboxy-lyase (adding phosphate;phosphoenolpyruvate-forming) | H(+) + oxaloacetate + phosphate <-> CO(2) + H2O + phosphoenolpyruvate | intracellular | 4.1.1.31 | TGME49_289650 [TGME49_089650] or TGME49_289930 [TGME49_089930] | -
MNXR4414_i: ATP:pyruvate,water phosphotransferase | H2O + pyruvate + ATP <-> 2 H(+) + AMP + phosphoenolpyruvate + phosphate | intracellular | 2.7.9.2 | PYKI [TGME49_056760] | -
MNXR3642_i: 5,10-methylenetetrahydrofolate:NADP+ oxidoreductase | (6R)-5,10-methylenetetrahydrofolate + NADP(+) <-> (6R)-5,10-methenyltetrahydrofolate + NADPH | intracellular | 1.5.1.5 | MetaCyc_55_M04709_MONOMER | -
MNXR3641_i: 5,10-Methenyltetrahydrofolate 5-hydrolase (decyclizing) | H2O + (6R)-5,10-methenyltetrahydrofolate <-> H(+) + 10-formyltetrahydrofolate(2-) | intracellular | 3.5.4.9, 6.3.4.3 | MetaCyc_55_M04709_MONOMER | -
MNXR2319_i: Formate:tetrahydrofolate ligase (ADP-forming) | ATP + formate + (6S)-5,6,7,8-tetrahydrofolate <-> 10-formyltetrahydrofolate(2-) + ADP + phosphate | intracellular | 3.5.4.9, 6.3.4.3 | MetaCyc_55_M04709_MONOMER | -
MNXR443_i: citrate hydro-lyase (cis-aconitate-forming) | H2O + cis-aconitate(3-) <-> citrate | intracellular | 4.2.1.3, 4.2.1.4 | TGME49_226730 [TGME49_026730] or MetaCyc_42_M03524_MONOMER | -
MNXR4458_i: 3-Hydroxypropionyl-CoA hydro-lyase | H2O + acryloyl-CoA(4-) <-> 3-hydroxypropanoyl-CoA(4-) | intracellular | 4.2.1.116, 4.2.1.17 | TGME49_317705 [TGME49_117700] | -
MNXR6253_i: Vinylacetyl-CoA delta3-delta2-isomerase | crotonoyl-CoA(4-) <-> vinylacetyl-CoA(4-) | intracellular | 5.3.3.3 | - | -
MNXR9004_i: 4-hydroxybutanoyl-CoA hydro-lyase | H2O + vinylacetyl-CoA(4-) <-> 4-hydroxybutyryl-CoA(4-) | intracellular | 4.2.1.120 | - | -